Organism: Aeoliella mucimassa. Proteins placed by automatic annotation (unreviewed entries).

Other members. Genes: lspA (Pan181_25560, A0A518ANQ0)

Pathway: lipoprotein biosynthesis (signal peptide cleavage) (protein modification) in Aeoliella mucimassa.
